Organism: Homo sapiens
Evidence: text mining, prediction, high-throughput screens or automatic expansion of pathway diagrams; not curated as such by hand

Text-mined or predicted regulation:
1. Transcription factors without a cited paper, each regulates transcription of [this gene product]: BACH1, FOSL2, FOXO1, IRF4, MAFF, MAFG, MAFK, PBX3, SOX2, SPIB [ReMap, DoRothEA confidence D]; CTCF, EGR1, FOS, FOXA1, GATA2, GATA3, RUNX1, TFAP2C [PAZAR, DoRothEA confidence D]; DUX4 [HOCOMOCO, JASPAR, ReMap, DoRothEA confidence C]; HNF4A [JASPAR, PAZAR, DoRothEA confidence C]

Target: ANO4
Identifier: Q32M45
Protein name: Anoctamin-4